Organism: Thermococcus piezophilus. Proteins placed by automatic annotation (unreviewed entries).

Member: deoxyhypusine synthase (EC 2.5.1.46). Genes: dys (A7C91_09625, A0A172WJV3)
  [eIF5A protein]-L-lysine + spermidine = [eIF5A protein]-deoxyhypusine + propane-1,3-diamine [RHEA:33299]

Pathway: eIF5A hypusination (protein modification) in Thermococcus piezophilus.
